Organism: Spirodela intermedia. Proteins placed by automatic annotation (unreviewed entries).

Sub-pathway: D-ribose 5-phosphate from D-ribulose 5-phosphate (non-oxidative stage)
Step 1 of 1: ribose-5-phosphate isomerase (EC 5.3.1.6). Genes: SI8410_01000373 (A0A7I8JYJ4), SI8410_04004747 (A0A7I8K9X8), SI8410_15019172 (A0A7I8LGY7)
  aldehydo-D-ribose 5-phosphate = D-ribulose 5-phosphate [RHEA:14657]

Sub-pathway: D-glyceraldehyde 3-phosphate and beta-D-fructose 6-phosphate from D-ribose 5-phosphate and D-xylulose 5-phosphate (non-oxidative stage)
Step 2 of 3: transaldolase (EC 2.2.1.2). Genes: SI8410_11015324 (A0A7I8L4T7)
  D-sedoheptulose 7-phosphate + D-glyceraldehyde 3-phosphate = D-erythrose 4-phosphate + beta-D-fructose 6-phosphate [RHEA:17053]

Sub-pathway: D-ribulose 5-phosphate from D-glucose 6-phosphate (oxidative stage)
Step 1 of 3: glucose-6-phosphate dehydrogenase (NADP(+)) (EC 1.1.1.49); glucose-6-phosphate dehydrogenase [NAD(P)(+)] (EC 1.1.1.363). Genes: SI8410_01000572 (A0A7I8JY96), SI8410_05006954 (A0A7I8KF08), SI8410_07010003 (A0A7I8KNE6), SI8410_08011380 (A0A7I8KT95)
  D-glucose 6-phosphate + NADP(+) = 6-phospho-D-glucono-1,5-lactone + NADPH + H(+) [RHEA:15841]
Step 2 of 3: 6-phosphogluconolactonase (EC 3.1.1.31). Genes: SI7747_03003821 (A0A7I8IHK1), SI8410_10014379 (A0A7I8L145)
  6-phospho-D-glucono-1,5-lactone + H2O = 6-phospho-D-gluconate + H(+) [RHEA:12556]
Step 3 of 3: phosphogluconate dehydrogenase (NADP(+)-dependent, decarboxylating) (EC 1.1.1.44). Genes: SI8410_07010189 (A0A7I8KNY1), SI8410_10015008 (A0A7I8L328), SI8410_14018424 (A0A7I8LDN5)
  6-phospho-D-gluconate + NADP(+) = D-ribulose 5-phosphate + CO2 + NADPH [RHEA:10116]

Not placed at a step:
Other members. Genes: SI8410_10014294 (A0A7I8L204)

Pathway: pentose phosphate pathway (carbohydrate degradation) in Spirodela intermedia.
